G1/S transition

Organism: Nymphaea colorata
Source: Plant Reactome R-NCO-9640887

Inferred computationally, by protein orthology, from the curated rice pathway; names of forms and residue numbers follow that pathway's proteins.

Parent pathway: Mitosis
Sub-pathways:
- Assembly of pre-replication complex (followed by: Activation of pre-replication complex)
- Activation of pre-replication complex

Steps in order:

Step 1: Activation of E2F:DP complex
Equation: DP:E2F:RBR → DP:E2F + phospho-NC6G0013160
Takes place in: nucleoplasm
Enzyme or catalyst: Phospho-CDKA:CycD, cyclin-dependent protein serine/threonine kinase activity (EC 2.7.11.22)
Where:
  DP:E2F:RBR = complex of DP, Ghost homologue of E2F, NC6G0013160
  DP = any of NC1G0108040, Homologues of DP transcription factor
  Homologues of DP transcription factor = any of NC6G0040140, NC1G0108040
  DP:E2F = complex of DP, Ghost homologue of E2F
  phospho-NC6G0013160: with phosphorylated residue
  Phospho-CDKA:CycD = complex of CycD, Phospho-CDKA
  CycD = any of Homologues of CycD2-1, Homologues of CycD3-2, NC10G0163380
  Homologues of CycD2-1 = any of NC3G0203460, NC8G0211350
  Homologues of CycD3-2 = any of NC3G0223880, NC9G0168960
  Phospho-CDKA = any of phospho-NC5G0050790, phospho-NC6G0257270
  phospho-NC5G0050790: with phosphorylated residue
  phospho-NC6G0257270: with phosphorylated residue

Genes (sub-pathways included) (33): NC10G0163380, NC10G0266680, NC1G0065240, NC1G0108040, NC1G0129450, NC1G0148270, NC1G0180020, NC1G0288230, NC2G0000420, NC2G0006680, NC3G0203460, NC3G0220570, NC3G0223880, NC3G0224340, NC3G0243460, NC4G0020380, NC4G0153740, NC5G0050790, NC5G0161210, NC5G0161590, NC5G0161730, NC5G0161750, NC5G0251330, NC6G0013160, NC6G0040140, NC6G0257270, NC6G0259330, NC7G0300820, NC8G0211350, NC8G0214630, NC9G0114400, NC9G0168960, NC9G0276010